Organism: Mus musculus (translated from human by orthology)

Regulation collected from pathway and interaction resources:
Ar (Androgen receptor) regulates transcription of [this gene product] [HTRIdb; PMID 20610535]
Binding partners, no direction known: Becn1 [SPIKE; PMID 20562859]; Phc2 [HPRD, SPIKE; PMID 16169070, 16713569]

Target: Afg3l2
Identifier: Q8JZQ2
Protein name: Mitochondrial inner membrane m-AAA protease component AFG3L2